Organism: Mus musculus (translated from human by orthology)
Modification: phosphorylation

Substrates and sites (the sources may list a subunit or partner of the modifying enzyme):
1. Nlgn1: Tyr782 [PhosphoSite]

Enzyme: Ntrk3
Protein name: NT-3 growth factor receptor